Tyrosine metabolism in Brachyspira aalborgi W1
Subsystem of AGORA2 Brachyspira aalborgi W1, a genome-scale metabolic model of Brachyspira aalborgi W1, version 2.01. It holds 3 reactions and 4 genes.

1. prephenate dehydrogenase, EC 1.3.1.12
   NAD+ + Prephenate -> 3-(4-hydroxyphenyl)pyruvate + CO2 + NADH  (cytosol)
   Genes: Brachyspira_aalborgi_W1__.RAST.CDS.2264

2. Tyrosine Transaminase, EC 2.6.1.1, 2.6.1.5, 2.6.1.57, 2.6.1.9
   2-Oxoglutarate + L-tyrosine <-> 3-(4-hydroxyphenyl)pyruvate + L-glutamate  (cytosol)
   Genes: (Brachyspira_aalborgi_W1__.RAST.CDS.809 or Brachyspira_aalborgi_W1__.RAST.CDS.503) or (Brachyspira_aalborgi_W1__.RAST.CDS.1948 and unknown gene)

3. PrephenateNADP+ oxidoreductase(decarboxylating), EC 1.3.1.13
   NADP+ + Prephenate -> 3-(4-hydroxyphenyl)pyruvate + CO2 + NADPH  (cytosol)
   Genes: Brachyspira_aalborgi_W1__.RAST.CDS.2264